Betaine biosynthesis via choline pathway in Cucurbita maxima

Class: Amine and polyamine biosynthesis. Proteins placed by automatic annotation (unreviewed entries).

Sub-pathway: betaine aldehyde from choline (monooxygenase route)
Step 1 of 1: choline monooxygenase (EC 1.14.15.7). Genes: LOC111484916 (A0A6J1JDV6)
  choline + 2 reduced [2Fe-2S]-[ferredoxin] + O2 + 2 H(+) = betaine aldehyde hydrate + 2 oxidized [2Fe-2S]-[ferredoxin] + H2O [RHEA:17769]
